MapMan bin: Protein biosynthesis > translation initiation > Pre-Initiation Complex (PIC) module > eIF2 Met-tRNA binding factor activity > eIF2 Met-tRNA binding factor complex
Species: Schrenkiella parvula
Database: MapMan bin assignment (PLAZA 5.0)
Identifier: 17.4.1.2.1
Parent bin: Protein biosynthesis > translation initiation > Pre-Initiation Complex (PIC) module > eIF2 Met-tRNA binding factor activity
Child terms with annotated genes: Protein biosynthesis > translation initiation > Pre-Initiation Complex (PIC) module > eIF2 Met-tRNA binding factor activity > eIF2 Met-tRNA binding factor complex > component eIF2-alpha (1); Protein biosynthesis > translation initiation > Pre-Initiation Complex (PIC) module > eIF2 Met-tRNA binding factor activity > eIF2 Met-tRNA binding factor complex > component eIF2-beta (3); Protein biosynthesis > translation initiation > Pre-Initiation Complex (PIC) module > eIF2 Met-tRNA binding factor activity > eIF2 Met-tRNA binding factor complex > component eIF2-gamma (1)

Protein biosynthesis > translation initiation > Pre-Initiation Complex (PIC) module > eIF2 Met-tRNA binding factor activity > eIF2 Met-tRNA binding factor complex > component eIF2-alpha (1):
Sp4g22620

Protein biosynthesis > translation initiation > Pre-Initiation Complex (PIC) module > eIF2 Met-tRNA binding factor activity > eIF2 Met-tRNA binding factor complex > component eIF2-beta (3):
Sp6g23600 Sp6g03660 Sp6g41190

Protein biosynthesis > translation initiation > Pre-Initiation Complex (PIC) module > eIF2 Met-tRNA binding factor activity > eIF2 Met-tRNA binding factor complex > component eIF2-gamma (1):
- Sp1g02990
